Pathway: Benzoate degradation - Nitratireductor rhodophyticola
KEGG pathway nrh00362
Organism: Nitratireductor rhodophyticola (Prokaryotes > Bacteria > Alphaproteobacteria > Nitratireductor)
Genes are placed on KEGG's reference pathway by orthology. The organism may not use every step.
Class: Metabolism > Xenobiotics biodegradation and metabolism

[Reactions]
2-Oxo-2,3-dihydrofuran-5-acetate => 3-Oxoadipate. 2-Oxo-2,3-dihydrofuran-5-acetate + H2O <=> 3-Oxoadipate (R02991, EC 3.1.1.24). Catalysed by 3-oxoadipate enol-lactonase: pcaD (T8J41_01010).
Cyclohexane-1-carboxylate => trans-4-Hydroxycyclohexanecarboxylate. Cyclohexane-1-carboxylate + 2 Reduced ferredoxin + Oxygen + 2 H+ <=> trans-4-Hydroxycyclohexanecarboxylate + 2 Oxidized ferredoxin + H2O (R13327, EC 1.14.15.40). Catalysed by 3-phenylpropionate/trans-cinnamate dioxygenase ferredoxin reductase component: T8J41_16530, T8J41_21445; ferredoxin, 2Fe-2S: T8J41_14830.
Catechol => 2-Hydroxymuconate semialdehyde. Catechol + Oxygen <=> 2-Hydroxymuconate semialdehyde (R00816, EC 1.13.11.2). Catalysed by catechol 2,3-dioxygenase: T8J41_16985.
2-Hydroxymuconate semialdehyde => 2-Hydroxymuconate. 2-Hydroxymuconate semialdehyde + NAD+ + H2O <=> 2-Hydroxymuconate + NADH + H+ (R02762, EC 1.2.1.85). Catalysed by aminomuconate-semialdehyde/2-hydroxymuconate-6-semialdehyde dehydrogenase: T8J41_00460.
2-Hydroxymuconate <=> gamma-Oxalocrotonate (R03966, EC 5.3.2.6). Catalysed by 4-oxalocrotonate tautomerase: T8J41_17895.
3-Oxoadipyl-CoA => Succinyl-CoA + Acetyl-CoA. Succinyl-CoA + Acetyl-CoA <=> CoA + 3-Oxoadipyl-CoA (R00829, EC 2.3.1.174). Catalysed by 3-oxoadipyl-CoA thiolase: pcaF (T8J41_10110), pcaF (T8J41_19940).
3,4-Dihydroxybenzoate => 3-Carboxy-cis,cis-muconate. 3,4-Dihydroxybenzoate + Oxygen <=> 3-Carboxy-cis,cis-muconate (R01631, EC 1.13.11.3). Catalysed by protocatechuate 3,4-dioxygenase, alpha subunit: pcaG (T8J41_12465); protocatechuate 3,4-dioxygenase, beta subunit: pcaH (T8J41_12470).
3-Carboxy-cis,cis-muconate => 2-Carboxy-2,5-dihydro-5-oxofuran-2-acetate. 2-Carboxy-2,5-dihydro-5-oxofuran-2-acetate <=> 3-Carboxy-cis,cis-muconate (R03307, EC 5.5.1.2). Catalysed by 3-carboxy-cis,cis-muconate cycloisomerase: T8J41_12460.
2-Carboxy-2,5-dihydro-5-oxofuran-2-acetate <=> 2-Oxo-2,3-dihydrofuran-5-acetate. 2-Carboxy-2,5-dihydro-5-oxofuran-2-acetate <=> 2-Oxo-2,3-dihydrofuran-5-acetate + CO2 (R03470, EC 4.1.1.44). Catalysed by 4-carboxymuconolactone decarboxylase: T8J41_01365, pcaC (T8J41_12475).
4-Hydroxybenzoate <=> 3,4-Dihydroxybenzoate. 4-Hydroxybenzoate + Oxygen + NADPH + H+ <=> 3,4-Dihydroxybenzoate + NADP+ + H2O (R01298, EC 1.14.13.2). Catalysed by p-hydroxybenzoate 3-monooxygenase: pobA (T8J41_12480).
3-Hydroxypimeloyl-CoA => 3-Oxopimeloyl-CoA. 3-Hydroxypimeloyl-CoA + NAD+ <=> 3-Oxopimeloyl-CoA + NADH + H+ (R05305, EC 1.1.1.35). Catalysed by 3-hydroxyacyl-CoA dehydrogenase / enoyl-CoA hydratase / 3-hydroxybutyryl-CoA epimerase: T8J41_03470, T8J41_13155; 3-hydroxyacyl-CoA dehydrogenase: T8J41_01015, T8J41_19945.
Glutaryl-CoA => Crotonoyl-CoA. Glutaryl-CoA + Electron-transferring flavoprotein <=> Crotonoyl-CoA + Reduced electron-transferring flavoprotein + CO2 (R02488, EC 1.3.8.6). Catalysed by glutaryl-CoA dehydrogenase: T8J41_01115.
Crotonoyl-CoA => (S)-3-Hydroxybutanoyl-CoA. (S)-3-Hydroxybutanoyl-CoA <=> Crotonoyl-CoA + H2O (R03026, EC 4.2.1.17). Catalysed by enoyl-CoA hydratase: T8J41_04250; 3-hydroxyacyl-CoA dehydrogenase / enoyl-CoA hydratase / 3-hydroxybutyryl-CoA epimerase: T8J41_03470, T8J41_13155.
(S)-3-Hydroxybutanoyl-CoA => Acetoacetyl-CoA. (S)-3-Hydroxybutanoyl-CoA + NADP+ <=> Acetoacetyl-CoA + NADPH + H+ (R01976, EC 1.1.1.157). Catalysed by 3-hydroxybutyryl-CoA dehydrogenase: T8J41_07680, T8J41_09150.
Acetoacetyl-CoA => Acetyl-CoA. 2 Acetyl-CoA <=> CoA + Acetoacetyl-CoA (R00238, EC 2.3.1.9). Catalysed by acetyl-CoA C-acetyltransferase: T8J41_03465, T8J41_08250, T8J41_13150, T8J41_18980.
2,3-Dihydroxybenzoate => 3-Carboxy-2-hydroxymuconate semialdehyde. 2,3-Dihydroxybenzoate + Oxygen <=> 3-Carboxy-2-hydroxymuconate semialdehyde (R01507, EC 1.13.11.14). Catalysed by 2,3-dihydroxy-p-cumate/2,3-dihydroxybenzoate 3,4-dioxygenase: T8J41_00470, T8J41_00475.
3-Carboxy-2-hydroxymuconate semialdehyde => 2-Hydroxymuconate semialdehyde. 2-Hydroxymuconate semialdehyde + CO2 <=> 3-Carboxy-2-hydroxymuconate semialdehyde (R02763, EC 4.1.1.-). Catalysed by HCOMODA/2-hydroxy-3-carboxy-muconic semialdehyde decarboxylase: T8J41_00465.
3-Sulfocatechol => 2-Hydroxymuconate. 3-Sulfocatechol + Oxygen + H2O <=> 2-Hydroxymuconate + Sulfite (R07795, EC 1.13.11.2). Catalysed by catechol 2,3-dioxygenase: T8J41_16985.
